Capsule polysaccharide biosynthesis in Posidoniimonas polymericola

Class: Capsule biogenesis. Proteins placed by automatic annotation (unreviewed entries).

Member: protein-tyrosine-phosphatase (EC 3.1.3.48). Genes: ywqE_1 (Pla123a_10910, A0A5C5YU17)
  O-phospho-L-tyrosyl-[protein] + H2O = L-tyrosyl-[protein] + phosphate [RHEA:10684]
